Organism: Nanchangia anserum. Proteins placed by automatic annotation (unreviewed entries).

Sub-pathway: formate from pyruvate
Step 1 of 1: formate C-acetyltransferase (EC 2.3.1.54). Genes: pflB (H8R10_04755, A0A8I0G7X8)
  formate + acetyl-CoA = pyruvate + CoA [RHEA:11844]

Pathway: pyruvate fermentation (fermentation) in Nanchangia anserum.
